D-ribose degradation in Roseovarius marisflavi

Class: Carbohydrate metabolism. Proteins placed by automatic annotation (unreviewed entries).

Sub-pathway: D-ribose 5-phosphate from beta-D-ribopyranose
Step 2 of 2: ribokinase (EC 2.7.1.15). Genes: rbsK (SAMN05444414_10571, A0A1M6XXK3)
  D-ribose + ATP = D-ribose 5-phosphate + ADP + H(+) [RHEA:13697]
